Organism: Amborella trichopoda
Source: MapMan bin assignment (PLAZA 5.0)

Genes assigned to this bin (4):
ATR0618G213, ATR0807G013, ATR0980G003, ATR1132G030

MapMan bin: Vesicle trafficking > post-Golgi trafficking > vesicle tethering > RAB-GTPase activities > F-class RAB GTPase
Identifier: 22.3.4.1.6
Parent bin: Vesicle trafficking > post-Golgi trafficking > vesicle tethering > RAB-GTPase activities
